Organism: Solanum lycopersicum. Proteins placed by automatic annotation (unreviewed entries).

Sub-pathway: GDP-L-fucose from GDP-alpha-D-mannose
Step 2 of 2: GDP-L-fucose synthase (EC 1.1.1.271). Genes: Solyc07g006070.1 (A0A3Q7H696)
  GDP-beta-L-fucose + NADP(+) = GDP-4-dehydro-alpha-D-rhamnose + NADPH + H(+) [RHEA:18885]

Pathway: GDP-L-fucose biosynthesis via de novo pathway (nucleotide-sugar biosynthesis) in Solanum lycopersicum.
